Heparan sulfate biosynthesis in Dufourea novaeangliae

Class: Glycan metabolism. Proteins placed by automatic annotation (unreviewed entries).

Member: protein xylosyltransferase (EC 2.4.2.26). Genes: WN55_00395 (A0A154PFK6)
  L-seryl-[protein] + UDP-alpha-D-xylose = 3-O-(beta-D-xylosyl)-L-seryl-[protein] + UDP + H(+) [RHEA:50192]
Other members. Genes: WN55_00271 (A0A154PCE4)
